EMBL GEMs Meiothermus cerbereus DSM 11376: Lipids
Organism: Meiothermus cerbereus DSM 11376
6 reactions and 4 genes.
The model file names no subsystems; reactions are grouped by the subsystem or pathway that their identifiers have in BiGG, VMH, KEGG or MetaCyc, so a group may be only a fragment of its pathway.

reaction | equation | compartment | EC | gene rule | PMID
ACACT5r_1: Acetyl CoA C acyltransferase  decanoyl CoA | Acetyl-CoA + Decanoyl CoA ⇌ 3-Oxododecanoyl-CoA + CoA | cytosol | 2.3.1.16 | WP_027878129.1 | -
ACACT6r_1: Acetyl CoA C acyltransferase  dodecanoyl CoA | Acetyl-CoA + Dodecanoyl CoA n C120CoA ⇌ 3-Oxotetradecanoyl-CoA + CoA | cytosol | - | WP_027878129.1 | -
ACOAD20: Acyl CoA dehydrogenase  2 methylbutnoyl CoA | O2 + 2 2-Methylbutanoyl-CoA → 2 H2O + 2 Trans-2-Methylbut-2-enoyl-CoA | cytosol | 1.3.99.2 | WP_027878501.1 or WP_036259505.1 | -
ACOAD4_1: Acyl CoA dehydrogenase  decanoyl CoA | NAD+ + Decanoyl CoA ⇌ Trans-Dec-2-enoyl-CoA + H+ + NADH | cytosol | 1.1.1, 1.3.99.3 | WP_027878501.1 | -
ACOAD5_1: Acyl CoA dehydrogenase  dodecanoyl CoA | NAD+ + Dodecanoyl CoA n C120CoA ⇌ H+ + NADH + Trans Dodec 2 enoyl CoA | cytosol | - | WP_027878501.1 | -
HACOADr: 3 hydroxyacyl CoA dehydrogenase | NAD+ + 3-Hydroxy-2-methylpropanoate → H+ + NADH + S Methylmalonate semialdehyde | cytosol | - | WP_027878476.1 | -